# Teichoic acid biosynthesis - Paraflavitalea soli
KEGG pathway pseg00552
Organism: Paraflavitalea soli (Prokaryotes > Bacteria > Bacteroidota > Paraflavitalea)
Derived from the reference map by orthology, which does not show that the pathway is active here.
Class: Metabolism > Glycan biosynthesis and metabolism

[Reactions]
* di-trans,poly-cis-Undecaprenyl diphosphate => di-trans,poly-cis-Undecaprenyl phosphate. di-trans,poly-cis-Undecaprenyl diphosphate + H2O <=> di-trans,poly-cis-Undecaprenyl phosphate + Orthophosphate (R05627, EC 3.6.1.27). Catalysed by undecaprenyl-diphosphatase: D3H65_26960.
* UDP-N-acetyl-D-glucosamine + di-trans,poly-cis-Undecaprenyl phosphate => N-Acetyl-alpha-D-glucosaminyl-diphospho-ditrans,octacis-undecaprenol. UDP-N-acetyl-D-glucosamine + di-trans,poly-cis-Undecaprenyl phosphate <=> N-Acetyl-alpha-D-glucosaminyl-diphospho-ditrans,octacis-undecaprenol + UMP (R12859, EC 2.7.8.33). Catalysed by UDP-GlcNAc:undecaprenyl-phosphate/decaprenyl-phosphate GlcNAc-1-phosphate transferase: D3H65_25575.
* N-Acetyl-alpha-D-glucosaminyl-diphospho-ditrans,octacis-undecaprenol + UDP-N-acetyl-D-mannosamine => N-Acetyl-beta-D-mannosaminyl-(1->4)-N-acetyl-alpha-D-glucosaminyl-diphospho-ditrans,octacis-undecaprenol. UDP-N-acetyl-D-mannosamine + N-Acetyl-alpha-D-glucosaminyl-diphospho-ditrans,octacis-undecaprenol <=> N-Acetyl-beta-D-mannosaminyl-(1->4)-N-acetyl-alpha-D-glucosaminyl-diphospho-ditrans,octacis-undecaprenol + UDP (R06129, EC 2.4.1.187). Catalysed by N-acetylglucosaminyldiphosphoundecaprenol N-acetyl-beta-D-mannosaminyltransferase: D3H65_10750.
